Styrene degradation - Chryseobacterium gallinarum
KEGG pathway cgn00643
Organism: Chryseobacterium gallinarum (Prokaryotes > Bacteria > Bacteroidota > Chryseobacterium)
The steps and any description are KEGG's general ones. This genome's genes are matched to them by orthology.
Class: Metabolism > Xenobiotics biodegradation and metabolism

## Reactions
  Homogentisate => 4-Maleylacetoacetate. Homogentisate + Oxygen <=> 4-Maleylacetoacetate (R02519, EC 1.13.11.5). Catalysed by homogentisate 1,2-dioxygenase: OK18_12585.
  4-Fumarylacetoacetate => Fumarate + Acetoacetate. Acetoacetate + Fumarate <=> 4-Fumarylacetoacetate + H2O (R01364, EC 3.7.1.2). Catalysed by fumarylacetoacetase: OK18_12560.
